Pathway: Citrate cycle (TCA cycle) - Acinetobacter thermotolerans
KEGG pathway atv00020
Organism: Acinetobacter thermotolerans (Prokaryotes > Bacteria > other Gammaproteobacteria > Acinetobacter)
Genes are placed on KEGG's reference pathway by orthology. The organism may not use every step.
Only part of this genome's gene assignments is listed here.
Class: Metabolism > Carbohydrate metabolism

[Citrate cycle, second carbon oxidation, 2-oxoglutarate => oxaloacetate (module M00011, complete in this genome)]
1) 2-Oxoglutarate + Enzyme N6-(lipoyl)lysine => [Dihydrolipoyllysine-residue succinyltransferase] S-succinyldihydrolipoyllysine. Reaction R00621 then R03316 or R01700.
2) [Dihydrolipoyllysine-residue succinyltransferase] S-succinyldihydrolipoyllysine <=> Succinyl-CoA + Enzyme N6-(dihydrolipoyl)lysine. Succinyl-CoA + Enzyme N6-(dihydrolipoyl)lysine <=> CoA + [Dihydrolipoyllysine-residue succinyltransferase] S-succinyldihydrolipoyllysine (R02570, EC 2.3.1.61). Catalysed by 2-oxoglutarate dehydrogenase E2 component (dihydrolipoamide succinyltransferase): odhB (ABEF79_11430).
3) Enzyme N6-(dihydrolipoyl)lysine <=> Enzyme N6-(lipoyl)lysine. Reaction R07618.
4) Succinyl-CoA <=> Succinate. ATP + Succinate + CoA <=> ADP + Orthophosphate + Succinyl-CoA (R00405, EC 6.2.1.5). Catalysed by succinyl-CoA synthetase alpha subunit: sucD (ABEF79_11415); succinyl-CoA synthetase beta subunit: sucC (ABEF79_11420).
5) Succinate <=> Fumarate. Quinone + Succinate <=> Hydroquinone + Fumarate (R02164, EC 1.3.5.1). Catalysed by succinate dehydrogenase flavoprotein subunit: sdhA (ABEF79_11445); succinate dehydrogenase cytochrome b subunit: sdhC (ABEF79_11455); succinate dehydrogenase membrane anchor subunit: sdhD (ABEF79_11450).
6) Fumarate <=> (S)-Malate. (S)-Malate <=> Fumarate + H2O (R01082, EC 4.2.1.2). Catalysed by fumarate hydratase, class II: fumC (ABEF79_08820).
7) (S)-Malate => Oxaloacetate. Reaction R00342 or R00361.

[Citrate cycle, first carbon oxidation, oxaloacetate => 2-oxoglutarate (module M00010, complete in this genome)]
1) Oxaloacetate + Acetyl-CoA <=> Citrate. Citrate + CoA <=> Acetyl-CoA + H2O + Oxaloacetate (R00351, EC 2.3.3.1, 2.3.3.5). Catalysed by citrate synthase: gltA (ABEF79_11460); 2-methylcitrate synthase: prpC (ABEF79_08910).
2) Citrate <=> Isocitrate. Citrate <=> cis-Aconitate + H2O (R01325, EC 4.2.1.3). Catalysed by aconitate hydratase 2 / 2-methylisocitrate dehydratase: ABEF79_08460. Then: Isocitrate <=> cis-Aconitate + H2O (R01900, EC 4.2.1.3). Catalysed by aconitate hydratase 2 / 2-methylisocitrate dehydratase: ABEF79_08460. Alternatively: Citrate <=> Isocitrate (R01324, EC 4.2.1.3). Catalysed by aconitate hydratase 2 / 2-methylisocitrate dehydratase: ABEF79_08460.
3) Isocitrate => 2-Oxoglutarate. Reaction R01899 then R00268 or R00267 or R00709.

[Further reactions]
* Pyruvate + Thiamin diphosphate => 2-(alpha-Hydroxyethyl)thiamine diphosphate. Pyruvate + Thiamin diphosphate <=> 2-(alpha-Hydroxyethyl)thiamine diphosphate + CO2 (R00014, EC 1.2.4.1). Catalysed by pyruvate dehydrogenase E1 component: aceE (ABEF79_00660).
* 2-(alpha-Hydroxyethyl)thiamine diphosphate + Enzyme N6-(lipoyl)lysine <=> [Dihydrolipoyllysine-residue acetyltransferase] S-acetyldihydrolipoyllysine + Thiamin diphosphate (R03270, EC 1.2.4.1). Catalysed by pyruvate dehydrogenase E1 component: aceE.
* [Dihydrolipoyllysine-residue acetyltransferase] S-acetyldihydrolipoyllysine <=> Acetyl-CoA + Enzyme N6-(dihydrolipoyl)lysine. Acetyl-CoA + Enzyme N6-(dihydrolipoyl)lysine <=> CoA + [Dihydrolipoyllysine-residue acetyltransferase] S-acetyldihydrolipoyllysine (R02569, EC 2.3.1.12). Catalysed by pyruvate dehydrogenase E2 component (dihydrolipoyllysine-residue acetyltransferase): ABEF79_00665.

[Modules complete in this genome]
* Citrate cycle, first carbon oxidation, oxaloacetate => 2-oxoglutarate (M00010)
* Citrate cycle, second carbon oxidation, 2-oxoglutarate => oxaloacetate (M00011)
* Gluconeogenesis, oxaloacetate => fructose-6P (M00003)
* Methylcitrate cycle (M00982)
